# Quorum sensing - Vibrio campbellii ATCC BAA-1116
KEGG pathway vca02024
Organism: Vibrio campbellii ATCC BAA-1116 (Prokaryotes > Bacteria > other Gammaproteobacteria > Vibrio)
Derived from the reference map by orthology, which does not show that the pathway is active here.
Class: Cellular Processes > Cellular community - prokaryotes

[Interactions and regulation (reference wiring, genes placed by orthology)]
M892_13670 [luxS] is linked to the complex of M892_24605 [luxQ] + M892_24610 [luxP] via AI-2.
The complex of M892_24605 [luxQ] + M892_24610 [luxP] activates M892_16185 [luxU] by phosphorylation.
M892_16185 [luxU] activates M892_16180 [luxO] by phosphorylation.
M892_17055 [ainS] is linked to M892_17050 [luxN] via N-(3-Hydroxybutanoyl)-L-homoserine lactone.
M892_17050 [luxN] activates M892_16185 [luxU] by phosphorylation.
M892_21495 [cqsA] is linked to M892_21490 [cqsS] via CAI-1.
M892_21490 [cqsS] activates M892_16185 [luxU] by phosphorylation.
M892_12395 [aphA] represses expression of M892_13795 [hapR].
M892_13670 [luxS] is linked to R-THMF (relation type not given).
M892_12235 [crp] induces expression of M892_12575 [zur]/M892_20140 [zur].

[Genes]
M892_13670: S-ribosylhomocysteinase, AI-2 autoinducer production protein LuxS [K07173; EC 4.4.1.21]
M892_24610: AI-2-binding periplasmic protein LuxP [K10910]
M892_24605: AI-2 sensor hybrid histidine kinase/phosphatase LuxQ [K10909; EC 2.7.13.3, 3.1.3.-]
M892_17055: HAI-1 acyl homoserine lactone autonducer synthase LuxM [K13062; EC 2.3.1.184]
M892_17050: HAI-1 autoinducer 1 hybrid sensor histidine kinase/phosphatase LuxN [K15850; EC 2.7.13.3, 3.1.3.-]
M892_21495: CAI-1 autoinducer synthase CqsA [K10915; EC 2.3.-.-]
M892_21490: CAI-1 autoinducer sensor histidine kinase/phosphatase CqsS [K10916; EC 2.7.13.3, 3.1.3.-]
M892_16185: phosphorelay protein LuxU [K10911]
M892_16180: luminescence regulatory protein LuxO [K10912]
M892_12140: RNA-binding protein Hfq [K03666]
M892_13795: quorum sensing master regulator at high cell density LuxR [K10913]
M892_12395: transcriptional regulator [K10917]
M892_20835: alkanal monooxygenase alpha chain LuxA (luciferase) [K00494; EC 1.14.14.3]
M892_20840: alkanal monooxygenase beta chain LuxB (luciferase) [K15854; EC 1.14.14.3]
M892_20825: fatty acid reductase LuxC [K03400; EC 1.2.1.50]
luxD (M892_20830): myristoyl-ACP-specific thioesterase LuxD [K15853; EC 2.3.1.-]
M892_20845: long-chain-fatty-acid luciferin-component ligase LuxE [K06046; EC 6.2.1.19]
M892_17090: anthranilate synthase subunit I [K01657; EC 4.1.3.27]
M892_17085: anthranilate synthase subunit II [K01658; EC 4.1.3.27]
M892_01610: phospho-2-dehydro-3-deoxyheptonate aldolase [K01626; EC 2.5.1.54]
M892_07945: phospho-2-dehydro-3-deoxyheptonate aldolase [K01626; EC 2.5.1.54]
M892_20755: phospho-2-dehydro-3-deoxyheptonate aldolase [K01626; EC 2.5.1.54]
M892_15715: glutamate decarboxylase [K01580; EC 4.1.1.15]
M892_01010: amino acid transporter [K20265]
M892_25605: hypothetical protein [K20274]
M892_06140: long-chain fatty acid--CoA ligase [K01897; EC 6.2.1.3]
M892_08760: long-chain fatty acid--CoA ligase [K01897; EC 6.2.1.3]
M892_14280: AMP-dependent synthetase [K01897; EC 6.2.1.3]
M892_12235: transcriptional regulator [K10914]
M892_12575: XRE family transcriptional regulator [K09823]
M892_20140: hypothetical protein [K09823]
M892_17280: GTP cyclohydrolase [K01497; EC 3.5.4.25]
M892_27745: GTP cyclohydrolase [K01497; EC 3.5.4.25]
ribD (M892_07115): diaminohydroxyphosphoribosylaminopyrimidine deaminase [K11752; EC 3.5.4.26, 1.1.1.193]
M892_16230: peptide ABC transporter substrate-binding protein [K15580]
oppB (M892_16235): peptide ABC transporter permease [K15581]
M892_16240: peptide ABC transporter permease [K15582]
M892_25765: peptide ABC transporter ATPase [K10823]
M892_10320: cytochrome
